Terpenoid backbone biosynthesis - Komagataeibacter sucrofermentans
KEGG pathway ksu00900
Organism: Komagataeibacter sucrofermentans (Prokaryotes > Bacteria > Alphaproteobacteria > Komagataeibacter)
Projected from a reference pathway through KEGG orthologs, so not all of it need apply to this organism.
Class: Metabolism > Metabolism of terpenoids and polyketides

C5 isoprenoid biosynthesis, non-mevalonate pathway (module M00096, partly present):
(1) D-Glyceraldehyde 3-phosphate + Pyruvate <=> 1-Deoxy-D-xylulose 5-phosphate. Pyruvate + D-Glyceraldehyde 3-phosphate <=> 1-Deoxy-D-xylulose 5-phosphate + CO2 (R05636, EC 2.2.1.7). Catalysed by 1-deoxy-D-xylulose-5-phosphate synthase: dxs (ACM0P6_03785), dxs (ACM0P6_07950).
(2) 1-Deoxy-D-xylulose 5-phosphate => 2-C-Methyl-D-erythritol 4-phosphate. 2-C-Methyl-D-erythritol 4-phosphate + NADP+ <=> 1-Deoxy-D-xylulose 5-phosphate + NADPH + H+ (R05688, EC 1.1.1.267). Catalysed by 1-deoxy-D-xylulose-5-phosphate reductoisomerase: dxr (ACM0P6_12710).
(3) 2-C-Methyl-D-erythritol 4-phosphate => 4-(Cytidine 5'-diphospho)-2-C-methyl-D-erythritol. 2-C-Methyl-D-erythritol 4-phosphate + CTP <=> 4-(Cytidine 5'-diphospho)-2-C-methyl-D-erythritol + Diphosphate (R05633, EC 2.7.7.60). Catalysed by 2-C-methyl-D-erythritol 4-phosphate cytidylyltransferase / 2-C-methyl-D-erythritol 2,4-cyclodiphosphate synthase: ispF (ACM0P6_12235).
(4) 4-(Cytidine 5'-diphospho)-2-C-methyl-D-erythritol => 2-Phospho-4-(cytidine 5'-diphospho)-2-C-methyl-D-erythritol. 4-(Cytidine 5'-diphospho)-2-C-methyl-D-erythritol + ATP <=> 2-Phospho-4-(cytidine 5'-diphospho)-2-C-methyl-D-erythritol + ADP (R05634, EC 2.7.1.148). Catalysed by 4-diphosphocytidyl-2-C-methyl-D-erythritol kinase: ACM0P6_07920.
(5) 2-Phospho-4-(cytidine 5'-diphospho)-2-C-methyl-D-erythritol => 2-C-Methyl-D-erythritol 2,4-cyclodiphosphate. 2-Phospho-4-(cytidine 5'-diphospho)-2-C-methyl-D-erythritol <=> 2-C-Methyl-D-erythritol 2,4-cyclodiphosphate + CMP (R05637, EC 4.6.1.12). Catalysed by 2-C-methyl-D-erythritol 4-phosphate cytidylyltransferase / 2-C-methyl-D-erythritol 2,4-cyclodiphosphate synthase: ispF.
(6) 2-C-Methyl-D-erythritol 2,4-cyclodiphosphate => 1-Hydroxy-2-methyl-2-butenyl 4-diphosphate. 2-C-Methyl-D-erythritol 2,4-cyclodiphosphate + 2 Reduced ferredoxin <=> 1-Hydroxy-2-methyl-2-butenyl 4-diphosphate + H2O + 2 Oxidized ferredoxin (R08689, EC 1.17.7.1). Catalysed by (E)-4-hydroxy-3-methylbut-2-enyl-diphosphate synthase: ispG (ACM0P6_03535). Alternatively: 1-Hydroxy-2-methyl-2-butenyl 4-diphosphate + H2O + Oxidized flavodoxin <=> 2-C-Methyl-D-erythritol 2,4-cyclodiphosphate + Reduced flavodoxin (R10859, EC 1.17.7.3). Catalysed by (E)-4-hydroxy-3-methylbut-2-enyl-diphosphate synthase: ispG.
(7) 1-Hydroxy-2-methyl-2-butenyl 4-diphosphate => Isopentenyl diphosphate. 1-Hydroxy-2-methyl-2-butenyl 4-diphosphate + 2 Reduced ferredoxin + 2 H+ <=> Isopentenyl diphosphate + 2 Oxidized ferredoxin + H2O (R05884, EC 1.17.7.4). Catalysed by 4-hydroxy-3-methylbut-2-en-1-yl diphosphate reductase: ispH (ACM0P6_05530).
(8) Isopentenyl diphosphate <=> Dimethylallyl diphosphate. Reaction R01123. No gene is listed for this step.

C10-C20 isoprenoid biosynthesis, bacteria (module M00364, partly present):
(1) Dimethylallyl diphosphate + Isopentenyl diphosphate => Geranyl diphosphate. Dimethylallyl diphosphate + Isopentenyl diphosphate <=> Diphosphate + Geranyl diphosphate (R01658, EC 2.5.1.1). Catalysed by farnesyl diphosphate synthase: ACM0P6_03780.
(2) Geranyl diphosphate + Isopentenyl diphosphate => trans,trans-Farnesyl diphosphate. Geranyl diphosphate + Isopentenyl diphosphate <=> Diphosphate + trans,trans-Farnesyl diphosphate (R02003, EC 2.5.1.10). Catalysed by farnesyl diphosphate synthase: ACM0P6_03780.
(3) trans,trans-Farnesyl diphosphate + Isopentenyl diphosphate => Geranylgeranyl diphosphate. Reaction R02061. No gene is listed for this step.

Further reactions:
* 1-Hydroxy-2-methyl-2-butenyl 4-diphosphate => Dimethylallyl diphosphate. Dimethylallyl diphosphate + 2 Oxidized ferredoxin + H2O <=> 1-Hydroxy-2-methyl-2-butenyl 4-diphosphate + 2 Reduced ferredoxin + 2 H+ (R08210, EC 1.17.7.4). Catalysed by 4-hydroxy-3-methylbut-2-en-1-yl diphosphate reductase: ispH.
* trans,trans-Farnesyl diphosphate => di-trans,poly-cis-Undecaprenyl diphosphate. trans,trans-Farnesyl diphosphate + 8 Isopentenyl diphosphate <=> di-trans,poly-cis-Undecaprenyl diphosphate + 8 Diphosphate (R06447, EC 2.5.1.31). Catalysed by undecaprenyl diphosphate synthase: uppS (ACM0P6_12700).
* trans,trans-Farnesyl diphosphate => all-trans-Octaprenyl diphosphate. trans,trans-Farnesyl diphosphate + 5 Isopentenyl diphosphate <=> all-trans-Octaprenyl diphosphate + 5 Diphosphate (R09248, EC 2.5.1.90). Catalysed by octaprenyl-diphosphate synthase: ACM0P6_03930.
